A KEGG organism pathway
Organism: Streptomyces angustmyceticus (Prokaryotes > Bacteria > Actinomycetota > Streptomyces)
Derived from the reference map by orthology, which does not show that the pathway is active here.

Genes
K7396_30670: Ku protein [K10979]
K7396_03500: Ku protein [K10979]
ligD (K7396_07170): non-homologous end-joining DNA ligase [K01971; EC 6.5.1.1]
ligD (K7396_03495): non-homologous end-joining DNA ligase [K01971; EC 6.5.1.1]

This pathway is Non-homologous end-joining - Streptomyces angustmyceticus.
KEGG pathway sanu03450
Class: Genetic Information Processing > Replication and repair
